Clusters of the STRING functional association network
Organism: Arachis hypogaea

Mixed, incl. Glycine cleavage system T protein, and Divalent inorganic anion homeostasis: Ahy_B08g091123, Ahy_B05g079078, Ahy_A08g038344, Ahy_A04g021200, Ahy_A01g004303
5-formyltetrahydrofolate cyclo-ligase, and Tetrahydrofolate dehydrogenase/cyclohydrolase: Ahy_B09g096884, Ahy_B05g073810, Ahy_B05g074788, Ahy_B05g077833, Ahy_B05g078044, Ahy_B04g071954, Ahy_B03g066809, Ahy_B02g058894, Ahy_A07g035311, Ahy_A05g021809, Ahy_A05g025557, Ahy_A05g025786
5-formyltetrahydrofolate cyclo-ligase, and Tetrahydrofolate dehydrogenase/cyclohydrolase: Ahy_B05g074788, Ahy_B05g078044, Ahy_B03g066809, Ahy_A05g021809, Ahy_A05g025786
De novo IMP biosynthetic process, and At4g14100-like: A0A444WQS6, Ahy_B10g106236, Ahy_B09g097121, Ahy_B09g099514, Ahy_B08g091009, Ahy_B08g092724, Ahy_B08g093621, Ahy_B07g086518, Ahy_B07g087190, Ahy_B07g087856, Ahy_B06g083887, Ahy_B05g075924, Ahy_B03g061967, Ahy_B03g062197, Ahy_B03g062877, Ahy_B03g063715, Ahy_B03g068025, Ahy_B02g059561, Ahy_B01g053673, Ahy_B01g055319, Ahy_B01g055925, Ahy_B01g055937, Ahy_B01g055943, Ahy_B01g055931, Ahy_B01g055940, Ahy_B01g055936, Ahy_B01g055935, Ahy_B01g055941, Ahy_B01g055929, Ahy_A10g047029, Ahy_A10g047239, Ahy_A09g041768, Ahy_A09g044030, Ahy_A08g037824, Ahy_A08g037825, Ahy_A08g037826, Ahy_A08g040231, Ahy_A08g041072, Ahy_A06g028977, Ahy_A06g030434, Ahy_A04g018262, Ahy_A03g011220, Ahy_A03g012171, Ahy_A03g016364, Ahy_A02g005670, Ahy_A02g007964, Ahy_A01g001263, Ahy_A01g002891, Ahy_A01g004390, Ahy_A01g004391
De novo IMP biosynthetic process: Ahy_B10g106236, Ahy_B09g097121, Ahy_B09g099514, Ahy_B08g091009, Ahy_B08g092724, Ahy_B07g087190, Ahy_B07g087856, Ahy_B06g083887, Ahy_B05g075924, Ahy_B03g061967, Ahy_B03g062197, Ahy_B03g062877, Ahy_B03g063715, Ahy_B03g068025, Ahy_B02g059561, Ahy_B01g053673, Ahy_B01g055319, Ahy_B01g055925, Ahy_B01g055937, Ahy_B01g055943, Ahy_B01g055931, Ahy_B01g055940, Ahy_B01g055936, Ahy_B01g055935, Ahy_B01g055941, Ahy_B01g055929, Ahy_A10g047029, Ahy_A10g047239, Ahy_A09g041768, Ahy_A09g044030, Ahy_A08g037824, Ahy_A08g037825, Ahy_A08g037826, Ahy_A08g040231, Ahy_A06g028977, Ahy_A04g018262, Ahy_A03g012171, Ahy_A03g016364, Ahy_A02g005670, Ahy_A02g007964, Ahy_A01g001263, Ahy_A01g002891, Ahy_A01g004390, Ahy_A01g004391
De novo IMP biosynthetic process: Ahy_B10g106236, Ahy_B09g097121, Ahy_B09g099514, Ahy_B08g091009, Ahy_B08g092724, Ahy_B07g087190, Ahy_B07g087856, Ahy_B06g083887, Ahy_B05g075924, Ahy_B03g061967, Ahy_B03g062197, Ahy_B03g063715, Ahy_B03g068025, Ahy_B02g059561, Ahy_B01g053673, Ahy_B01g055319, Ahy_B01g055925, Ahy_B01g055937, Ahy_B01g055943, Ahy_B01g055940, Ahy_B01g055936, Ahy_B01g055935, Ahy_A10g047029, Ahy_A10g047239, Ahy_A09g041768, Ahy_A09g044030, Ahy_A08g037824, Ahy_A08g037825, Ahy_A08g037826, Ahy_A08g040231, Ahy_A06g028977, Ahy_A03g012171, Ahy_A03g016364, Ahy_A02g005670, Ahy_A02g007964, Ahy_A01g001263, Ahy_A01g002891, Ahy_A01g004390, Ahy_A01g004391
Mixed, incl. Sof1-like protein, and Tumor necrosis factor receptor / nerve growth factor receptor repeats.: Ahy_B08g094300, Ahy_A10g050395, Ahy_A08g037686, Ahy_A08g040149, Ahy_A07g031827
De novo IMP biosynthetic process: Ahy_B10g106236, Ahy_B09g097121, Ahy_B09g099514, Ahy_B08g091009, Ahy_B08g092724, Ahy_B07g087190, Ahy_B07g087856, Ahy_B06g083887, Ahy_B05g075924, Ahy_B03g061967, Ahy_B03g063715, Ahy_B03g068025, Ahy_B02g059561, Ahy_B01g053673, Ahy_B01g055319, Ahy_B01g055943, Ahy_B01g055936, Ahy_A10g047029, Ahy_A10g047239, Ahy_A09g041768, Ahy_A09g044030, Ahy_A08g037824, Ahy_A08g037825, Ahy_A08g037826, Ahy_A08g040231, Ahy_A06g028977, Ahy_A03g012171, Ahy_A03g016364, Ahy_A02g005670, Ahy_A02g007964, Ahy_A01g001263, Ahy_A01g002891, Ahy_A01g004390, Ahy_A01g004391
De novo IMP biosynthetic process: Ahy_B10g106236, Ahy_B09g099514, Ahy_B08g091009, Ahy_B08g092724, Ahy_B07g087190, Ahy_B07g087856, Ahy_B06g083887, Ahy_B03g063715, Ahy_B01g053673, Ahy_B01g055943, Ahy_B01g055936, Ahy_A10g047029, Ahy_A10g047239, Ahy_A09g044030, Ahy_A08g037824, Ahy_A08g037825, Ahy_A08g037826, Ahy_A08g040231, Ahy_A06g028977, Ahy_A03g012171, Ahy_A03g016364, Ahy_A02g007964, Ahy_A01g001263, Ahy_A01g002891, Ahy_A01g004390, Ahy_A01g004391
De novo IMP biosynthetic process: Ahy_B10g106236, Ahy_B09g099514, Ahy_B08g092724, Ahy_B07g087856, Ahy_B06g083887, Ahy_B01g053673, Ahy_B01g055943, Ahy_B01g055936, Ahy_A10g047029, Ahy_A09g044030, Ahy_A08g037824, Ahy_A08g037825, Ahy_A06g028977, Ahy_A03g012171, Ahy_A03g016364, Ahy_A01g001263, Ahy_A01g004390, Ahy_A01g004391
De novo IMP biosynthetic process: Ahy_B10g106236, Ahy_B08g092724, Ahy_B07g087856, Ahy_B06g083887, Ahy_B01g053673, Ahy_B01g055943, Ahy_A09g044030, Ahy_A08g037824, Ahy_A08g037825, Ahy_A03g012171, Ahy_A01g004391
PurM-like, C-terminal domain, and Adenylosuccinate lyase: Ahy_B10g106236, Ahy_B08g092724, Ahy_B07g087856, Ahy_B06g083887, Ahy_A03g012171
Mixed, incl. Formyl transferase, and AICARFT/IMPCHase bienzyme: Ahy_B09g099514, Ahy_A10g047029, Ahy_A06g028977, Ahy_A03g016364, Ahy_A01g001263, Ahy_A01g004390
Mixed, incl. PurM-like, C-terminal domain, and Adenylosuccinate lyase: Ahy_B08g091009, Ahy_B03g063715, Ahy_A08g037826, Ahy_A08g040231, Ahy_A02g007964, Ahy_A01g002891
Mixed, incl. Formyl transferase, and UreD urease accessory protein: Ahy_B09g097121, Ahy_B05g075924, Ahy_B03g068025, Ahy_B02g059561, Ahy_B01g055319, Ahy_A09g041768, Ahy_A02g005670
Methionine metabolic process, and S-adenosylmethionine metabolic process: Ahy_B10g100290, Ahy_B10g105548, Ahy_B10g106140, Ahy_B09g097316, Ahy_B09g100148, Ahy_B08g092699, Ahy_B08g092701, Ahy_B07g088647, Ahy_B06g079951, Ahy_B06g084100, Ahy_B06g084527, Ahy_B05g077318, Ahy_B04g069126, Ahy_B04g072149, Ahy_B04g073227, Ahy_B03g061767, Ahy_B03g062584, Ahy_B03g063103, Ahy_B03g068598, Ahy_B03g068763, Ahy_B02g060277, Ahy_B02g061589, Ahy_B01g053868, Ahy_A10g047134, Ahy_A10g047649, Ahy_A09g042377, Ahy_A07g033648, Ahy_A06g026462, Ahy_A06g027183, Ahy_A06g028087, Ahy_A06g029153, Ahy_A06g029498, Ahy_A05g022449, Ahy_A05g024372, Ahy_A05g025045, Ahy_A04g017612, Ahy_A04g018186, Ahy_A03g010913, Ahy_A03g013411, Ahy_A03g016986, Ahy_A02g007762, Ahy_A01g000520, Ahy_A01g001782, Ahy_A01g001780, Ahy_A01g003538, Ahy_A01g003736, Ahy_A06g027289
Methionine metabolic process, and Cysteine synthase activity: Ahy_B10g100290, Ahy_B10g105548, Ahy_B10g106140, Ahy_B09g097316, Ahy_B09g100148, Ahy_B08g092701, Ahy_B07g088647, Ahy_B06g084100, Ahy_B06g084527, Ahy_B04g069126, Ahy_B04g072149, Ahy_B04g073227, Ahy_B03g061767, Ahy_B03g062584, Ahy_B03g063103, Ahy_B03g068598, Ahy_B03g068763, Ahy_B02g060277, Ahy_B02g061589, Ahy_B01g053868, Ahy_A10g047134, Ahy_A10g047649, Ahy_A09g042377, Ahy_A07g033648, Ahy_A06g026462, Ahy_A06g027183, Ahy_A06g028087, Ahy_A06g029153, Ahy_A06g029498, Ahy_A05g022449, Ahy_A05g024372, Ahy_A05g025045, Ahy_A04g017612, Ahy_A04g018186, Ahy_A03g013411, Ahy_A03g016986, Ahy_A02g007762, Ahy_A01g000520, Ahy_A01g003538, Ahy_A01g003736, Ahy_A06g027289
Methionine metabolic process, and Cysteine synthase activity: Ahy_B10g105548, Ahy_B10g106140, Ahy_B09g097316, Ahy_B09g100148, Ahy_B08g092701, Ahy_B06g084527, Ahy_B04g069126, Ahy_B04g072149, Ahy_B04g073227, Ahy_B03g061767, Ahy_B03g062584, Ahy_B03g063103, Ahy_B03g068598, Ahy_B03g068763, Ahy_B02g060277, Ahy_B02g061589, Ahy_B01g053868, Ahy_A10g047134, Ahy_A10g047649, Ahy_A09g042377, Ahy_A06g026462, Ahy_A06g027183, Ahy_A06g028087, Ahy_A06g029153, Ahy_A06g029498, Ahy_A05g022449, Ahy_A05g024372, Ahy_A05g025045, Ahy_A04g017612, Ahy_A04g018186, Ahy_A03g013411, Ahy_A03g016986, Ahy_A02g007762, Ahy_A01g000520, Ahy_A01g003538, Ahy_A01g003736
Methionine metabolic process, and Cysteine synthase activity: Ahy_B10g106140, Ahy_B09g097316, Ahy_B09g100148, Ahy_B08g092701, Ahy_B06g084527, Ahy_B04g069126, Ahy_B04g073227, Ahy_B03g061767, Ahy_B03g062584, Ahy_B03g063103, Ahy_B03g068598, Ahy_B03g068763, Ahy_B02g060277, Ahy_B01g053868, Ahy_A10g047134, Ahy_A10g047649, Ahy_A06g026462, Ahy_A06g027183, Ahy_A06g028087, Ahy_A06g029153, Ahy_A06g029498, Ahy_A05g022449, Ahy_A05g024372, Ahy_A04g017612, Ahy_A04g018186, Ahy_A03g013411, Ahy_A03g016986, Ahy_A02g007762, Ahy_A01g003538, Ahy_A01g003736
Mixed, incl. Homoserine metabolic process, and S-methyltransferase activity: Ahy_B10g106140, Ahy_B08g092701, Ahy_B06g084527, Ahy_B04g069126, Ahy_B04g073227, Ahy_B03g061767, Ahy_B03g068598, Ahy_B03g068763, Ahy_B02g060277, Ahy_A06g026462, Ahy_A06g028087, Ahy_A06g029153, Ahy_A06g029498, Ahy_A05g022449, Ahy_A05g024372, Ahy_A04g017612, Ahy_A04g018186, Ahy_A03g013411, Ahy_A03g016986, Ahy_A02g007762, Ahy_A01g003736
Mixed, incl. S-methyltransferase activity, and Aspartate kinase activity: Ahy_B10g106140, Ahy_B08g092701, Ahy_B04g069126, Ahy_B04g073227, Ahy_B02g060277, Ahy_A06g028087, Ahy_A06g029498, Ahy_A05g022449, Ahy_A05g024372, Ahy_A04g018186, Ahy_A03g016986
Mixed, incl. Adenosylhomocysteinase-like, and L-3-cyanoalanine synthase activity: Ahy_B10g106140, Ahy_B04g069126, Ahy_B04g073227, Ahy_A06g028087, Ahy_A05g024372, Ahy_A04g018186
Aspartate kinase activity, and Homoserine kinase: Ahy_B08g092701, Ahy_B02g060277, Ahy_A06g029498, Ahy_A05g022449, Ahy_A03g016986
Mixed, incl. Aspartate kinase, and Homoserine kinase: Ahy_B06g084527, Ahy_B03g061767, Ahy_B03g068598, Ahy_B03g068763, Ahy_A06g026462, Ahy_A06g029153, Ahy_A02g007762, Ahy_A01g003736
Transsulfuration, and Cysteine synthase activity: Ahy_B09g097316, Ahy_B03g063103, Ahy_B01g053868, Ahy_A10g047649, Ahy_A01g003538
Mixed, incl. LytB protein, and L-3-cyanoalanine synthase activity: Ahy_B10g105548, Ahy_B04g072149, Ahy_B02g061589, Ahy_A09g042377, Ahy_A05g025045, Ahy_A01g000520
S-adenosylmethionine synthetase, C-terminal, and L-kynurenine metabolic process: Ahy_B10g100290, Ahy_B07g088647, Ahy_B06g084100, Ahy_A07g033648, Ahy_A06g027289
Mixed, incl. Acireductone dioxygenase (Ni2+-requiring) activity, and Methionine-oxo-acid transaminase activity: Ahy_B09g094760, Ahy_B09g100161, Ahy_B08g089680, Ahy_B08g089682, Ahy_B05g076019, Ahy_A09g042393, Ahy_A09g046612, Ahy_A08g038286, Ahy_A06g028462, Ahy_A02g005467
Cys/Met metabolism PLP-dependent enzyme, and AraC-like ligand binding domain: Ahy_B08g089682, Ahy_A09g042393, Ahy_A09g046612, Ahy_A08g038286, Ahy_A06g028462
Serine O-acyltransferase activity, and Cysteine synthase activity: A0A444WUW6, Ahy_B10g100377, Ahy_B10g101805, Ahy_B10g105933, Ahy_B09g095364, Ahy_B07g088814, Ahy_B07g088804, Ahy_B06g083871, Ahy_B02g057493, Ahy_B01g053396, Ahy_A10g047310, Ahy_A07g031170, Ahy_A06g026877, Ahy_A06g028968, Ahy_A05g023146, Ahy_A04g018485, Ahy_A03g011429, Ahy_A03g012545, Ahy_A02g009772, Ahy_A01g004594
Serine O-acyltransferase activity, and Cysteine synthase activity: Ahy_B10g100377, Ahy_B10g101805, Ahy_B10g105933, Ahy_B09g095364, Ahy_B07g088814, Ahy_B01g053396, Ahy_A07g031170, Ahy_A06g026877, Ahy_A04g018485, Ahy_A03g011429, Ahy_A03g012545, Ahy_A02g009772
Cystathionine beta-lyase activity, and Serine acetyltransferase, N-terminal: Ahy_B10g100377, Ahy_B07g088814, Ahy_A07g031170, Ahy_A06g026877, Ahy_A03g011429
Mixed, incl. Serine racemase activity, and Tryptophan synthase, beta chain-like: Ahy_B10g101805, Ahy_B10g105933, Ahy_B09g095364, Ahy_A04g018485, Ahy_A03g012545
Aromatic amino acid family biosynthetic process, prephenate pathway, and L-tyrosine aminotransferase activity: PDH, Ahy_B10g105611, Ahy_B09g099066, Ahy_B08g093443, Ahy_B08g093780, Ahy_B08g093950, Ahy_B07g087597, Ahy_B07g087603, Ahy_B07g088092, Ahy_B07g088932, Ahy_B06g080762, Ahy_B06g082356, Ahy_B06g085692, Ahy_B05g078084, Ahy_B03g063441, Ahy_B03g066152, Ahy_B03g068471, Ahy_B03g068622, Ahy_B02g060735, Ahy_B01g055968, Ahy_A10g047575, Ahy_A10g050006, Ahy_A08g039339, Ahy_A08g039449, Ahy_A08g039606, Ahy_A08g039846, Ahy_A08g039845, Ahy_A08g040725, Ahy_A08g040726, Ahy_A08g040728, Ahy_A07g031003, Ahy_A07g031790, Ahy_A06g029124, Ahy_A04g017601, Ahy_A03g011903, Ahy_A03g014676, Ahy_A03g016827, Ahy_A02g005502, Ahy_A01g000789
Mixed, incl. Prephenate dehydratase, and L-tyrosine aminotransferase activity: PDH, Ahy_B10g105611, Ahy_B09g099066, Ahy_B08g093443, Ahy_B08g093780, Ahy_B08g093950, Ahy_B07g088092, Ahy_B06g080762, Ahy_B06g082356, Ahy_B06g085692, Ahy_B05g078084, Ahy_B03g063441, Ahy_B03g066152, Ahy_B03g068471, Ahy_B03g068622, Ahy_B02g060735, Ahy_B01g055968, Ahy_A10g047575, Ahy_A10g050006, Ahy_A08g039339, Ahy_A08g039449, Ahy_A08g039606, Ahy_A08g039846, Ahy_A08g039845, Ahy_A08g040725, Ahy_A08g040726, Ahy_A08g040728, Ahy_A07g031003, Ahy_A07g031790, Ahy_A04g017601, Ahy_A03g011903, Ahy_A03g014676, Ahy_A03g016827, Ahy_A01g000789
Mixed, incl. Prephenate dehydratase, and L-tyrosine aminotransferase activity: PDH, Ahy_B10g105611, Ahy_B09g099066, Ahy_B08g093443, Ahy_B08g093950, Ahy_B07g088092, Ahy_B06g080762, Ahy_B06g085692, Ahy_B05g078084, Ahy_B03g063441, Ahy_B03g066152, Ahy_B03g068471, Ahy_B03g068622, Ahy_B02g060735, Ahy_B01g055968, Ahy_A10g047575, Ahy_A10g050006, Ahy_A08g039339, Ahy_A08g039449, Ahy_A08g039606, Ahy_A08g039846, Ahy_A08g039845, Ahy_A08g040725, Ahy_A08g040728, Ahy_A04g017601, Ahy_A03g011903, Ahy_A03g014676, Ahy_A03g016827, Ahy_A01g000789
Mixed, incl. Prephenate dehydratase, and Chorismate mutase activity: PDH, Ahy_B10g105611, Ahy_B09g099066, Ahy_B08g093950, Ahy_B07g088092, Ahy_B06g080762, Ahy_B06g085692, Ahy_B03g063441, Ahy_B03g068471, Ahy_B03g068622, Ahy_B02g060735, Ahy_B01g055968, Ahy_A10g047575, Ahy_A10g050006, Ahy_A08g039449, Ahy_A08g039846, Ahy_A08g039845, Ahy_A08g040725, Ahy_A08g040728, Ahy_A04g017601, Ahy_A03g011903, Ahy_A03g016827, Ahy_A01g000789
Mixed, incl. Prephenate dehydratase, and Chorismate mutase activity: Ahy_B10g105611, Ahy_B09g099066, Ahy_B07g088092, Ahy_B06g080762, Ahy_B06g085692, Ahy_B03g063441, Ahy_B03g068471, Ahy_B03g068622, Ahy_B02g060735, Ahy_B01g055968, Ahy_A10g050006, Ahy_A08g039449, Ahy_A08g039846, Ahy_A08g039845, Ahy_A08g040728, Ahy_A04g017601, Ahy_A03g016827
Mixed, incl. Prephenate dehydratase, and Chorismate mutase activity: Ahy_B07g088092, Ahy_B06g080762, Ahy_B06g085692, Ahy_B03g063441, Ahy_B03g068622, Ahy_B02g060735, Ahy_B01g055968, Ahy_A08g039845, Ahy_A08g040728, Ahy_A04g017601, Ahy_A03g016827
Aspartate-prephenate aminotransferase activity, and Prephenate dehydratase: Ahy_B07g088092, Ahy_B03g063441, Ahy_B03g068622, Ahy_B01g055968, Ahy_A04g017601
